Organism: Brassica napus
Source: MapMan bin assignment (PLAZA 5.0)

Subgroup 1 (21):
A01p04920, A01p35800, A02p21120, A05p30960, A06p17520, A08p17680, A08p28930, A08p34870, A09p19270, A09p65630, C01p05320, C01p45570, C02p34290, C03p86730, C05p20390, C05p46910, C08p12380, C08p12390, C08p20860, C08p49710, C09p24270

Glucuronoxylan (7):
A10p18090, C03p12620, A07p18640, C04p57260, C09p53650, A04p21340, A03p10960

MapMan bin: Cell wall organisation > hemicellulose > xylan > biosynthesis > glucuronosyltransferase activities
Identifier: 21.2.2.1.2
Parent bin: Cell wall organisation > hemicellulose > xylan > biosynthesis
Child terms with annotated genes: Cell wall organisation > hemicellulose > xylan > biosynthesis > glucuronosyltransferase activities > glucuronosyltransferase (GUX) (21); Cell wall organisation > hemicellulose > xylan > biosynthesis > glucuronosyltransferase activities > glucuronoxylan glucuronosyltransferase (IRX7) (7)
